L-tryptophan biosynthesis in Pseudodesulfovibrio mercurii

Class: Amino-acid biosynthesis. Proteins placed by automatic annotation (unreviewed entries).

Sub-pathway: L-tryptophan from chorismate
Step 2 of 5: anthranilate phosphoribosyltransferase (EC 2.4.2.18). Genes: trpD (DND132_3196, F0JKF0)
  N-(5-phospho-beta-D-ribosyl)anthranilate + diphosphate = 5-phospho-alpha-D-ribose 1-diphosphate + anthranilate [RHEA:11768]
Step 3 of 5: phosphoribosylanthranilate isomerase (EC 5.3.1.24). Genes: trpF (DND132_3194, F0JKE8)
  N-(5-phospho-beta-D-ribosyl)anthranilate = 1-(2-carboxyphenylamino)-1-deoxy-D-ribulose 5-phosphate [RHEA:21540]
Step 4 of 5: indole-3-glycerol-phosphate synthase (EC 4.1.1.48). Genes: DND132_3195 (F0JKE9)
  1-(2-carboxyphenylamino)-1-deoxy-D-ribulose 5-phosphate + H(+) = (1S,2R)-1-C-(indol-3-yl)glycerol 3-phosphate + CO2 + H2O [RHEA:23476]
Step 5 of 5: tryptophan synthase (EC 4.2.1.20). Genes: trpA (DND132_3192, F0JKE6), trpB (DND132_3193, F0JKE7), DND132_3251 (F0JKK5)
  (1S,2R)-1-C-(indol-3-yl)glycerol 3-phosphate + L-serine = D-glyceraldehyde 3-phosphate + L-tryptophan + H2O [RHEA:10532]
